Organism: Metapseudomonas lalkuanensis. Proteins placed by automatic annotation (unreviewed entries).

Sub-pathway: AMP from IMP
Step 1 of 2: adenylosuccinate synthase (EC 6.3.4.4). Genes: purA (FXN65_25350, A0A5J6QV63)
  IMP + L-aspartate + GTP = N(6)-(1,2-dicarboxyethyl)-AMP + GDP + phosphate + 2 H(+) [RHEA:15753]
Step 2 of 2: adenylosuccinate lyase (EC 4.3.2.2). Genes: purB (FXN65_15660, A0A5J6QLQ0)
  (2S)-2-[5-amino-1-(5-phospho-beta-D-ribosyl)imidazole-4-carboxamido]succinate = 5-amino-1-(5-phospho-beta-D-ribosyl)imidazole-4-carboxamide + fumarate [RHEA:23920]
  N(6)-(1,2-dicarboxyethyl)-AMP = fumarate + AMP [RHEA:16853]

Pathway: AMP biosynthesis via de novo pathway (purine metabolism) in Metapseudomonas lalkuanensis.
